L-valine biosynthesis in Euzebya pacifica

Class: Amino-acid biosynthesis. Proteins placed by automatic annotation (unreviewed entries).

Sub-pathway: L-valine from pyruvate
Step 1 of 4: acetolactate synthase (EC 2.2.1.6). Genes: DVS28_a3638 (A0A346Y1G4), DVS28_a3639 (A0A346Y1G5)
  2 pyruvate + H(+) = (2S)-2-acetolactate + CO2 [RHEA:25249]
Step 2 of 4: ketol-acid reductoisomerase (NADP(+)) (EC 1.1.1.86); ketol-acid reductoisomerase [NAD(P)(+)] (EC 1.1.1.383). Genes: ilvC (DVS28_a3637, A0A346Y1G3)
  (2R)-2,3-dihydroxy-3-methylbutanoate + NADP(+) = (2S)-2-acetolactate + NADPH + H(+) [RHEA:22068]
  (2R,3R)-2,3-dihydroxy-3-methylpentanoate + NADP(+) = (S)-2-ethyl-2-hydroxy-3-oxobutanoate + NADPH + H(+) [RHEA:13493]
Step 3 of 4: dihydroxy-acid dehydratase (EC 4.2.1.9). Genes: ilvD (DVS28_a4038, A0A346Y2K9)
  (2R,3R)-2,3-dihydroxy-3-methylpentanoate = (S)-3-methyl-2-oxopentanoate + H2O [RHEA:27694]
  (2R)-2,3-dihydroxy-3-methylbutanoate = 3-methyl-2-oxobutanoate + H2O [RHEA:24809]
Step 4 of 4: branched-chain-amino-acid transaminase (EC 2.6.1.42). Genes: ilvE (DVS28_a3495, A0A346Y121)
  L-isoleucine + 2-oxoglutarate = (S)-3-methyl-2-oxopentanoate + L-glutamate [RHEA:24801]
  L-leucine + 2-oxoglutarate = 4-methyl-2-oxopentanoate + L-glutamate [RHEA:18321]
  L-valine + 2-oxoglutarate = 3-methyl-2-oxobutanoate + L-glutamate [RHEA:24813]
